Sulfur metabolism - Apium graveolens (celery)
KEGG pathway agrv00920
Organism: Apium graveolens (celery) (Eukaryotes > Plants > Eudicots > Parsley family)
Projected from a reference pathway through KEGG orthologs, so not all of it need apply to this organism.
Only part of this genome's gene assignments is listed here.
Class: Metabolism > Energy metabolism

Reactions
* O-Acetyl-L-serine + Hydrogen sulfide => L-Cysteine. O-Acetyl-L-serine + Hydrogen sulfide <=> L-Cysteine + Acetate (R00897, EC 2.5.1.47). Catalysed by L-3-cyanoalanine synthase/ cysteine synthase: 141666455.
* Sulfate <=> Adenylyl sulfate. ADP + Sulfate <=> Orthophosphate + Adenylyl sulfate (R00530, EC 2.7.7.5). Catalysed by sulfate adenylyltransferase (ADP) / adenylylsulfatase: 141702156.
* Adenylyl sulfate => Sulfate. Adenylyl sulfate + H2O <=> AMP + Sulfate (R00531, EC 3.6.2.1). Catalysed by sulfate adenylyltransferase (ADP) / adenylylsulfatase: 141702156.
* 3'-Phosphoadenylyl sulfate => Adenylyl sulfate. 3'-Phosphoadenylyl sulfate + H2O <=> Adenylyl sulfate + Orthophosphate (R00508, EC 3.1.3.7). Catalysed by 3'(2'), 5'-bisphosphate nucleotidase: 141708002; 3'(2'), 5'-bisphosphate nucleotidase / inositol polyphosphate 1-phosphatase: 141672158.
* Sulfite => Sulfate. Sulfite + Oxygen + H2O <=> Sulfate + Hydrogen peroxide (R00533, EC 1.8.3.1). Catalysed by sulfite oxidase: 141683756.
* S-Sulfanylglutathione => Sulfite. S-Sulfanylglutathione + Oxygen + H2O <=> Glutathione + Sulfite (R08678, EC 1.13.11.18). Catalysed by sulfur dioxygenase: 141702447.
* Thiosulfate => Sulfite. Thiosulfate + Cyanide ion <=> Sulfite + Thiocyanate (R01931, EC 2.8.1.1). Catalysed by thiosulfate/3-mercaptopyruvate sulfurtransferase: 141707694.

Modules complete in this genome
* Cysteine biosynthesis, serine => cysteine (M00021)
